(R)-pantothenate biosynthesis in Caballeronia terrestris

Class: Cofactor biosynthesis. Proteins placed by automatic annotation (unreviewed entries).

Sub-pathway: (R)-pantoate from 3-methyl-2-oxobutanoate
Step 1 of 2: 3-methyl-2-oxobutanoate hydroxymethyltransferase (EC 2.1.2.11). Genes: panB (AWB67_04448, A0A158JXL5)
  (6R)-5,10-methylene-5,6,7,8-tetrahydrofolate + 3-methyl-2-oxobutanoate + H2O = 2-dehydropantoate + (6S)-5,6,7,8-tetrahydrofolate [RHEA:11824]
Step 2 of 2: 2-dehydropantoate 2-reductase (EC 1.1.1.169). Genes: AWB67_00226 (A0A158F0H5), AWB67_03434 (A0A158J6P4), AWB67_04867 (A0A158K550), AWB67_05317 (A0A158KCC9), AWB67_06708 (A0A158KVB6), AWB67_07316 (A0A158L2A0)
  (R)-pantoate + NADP(+) = 2-dehydropantoate + NADPH + H(+) [RHEA:16233]

Sub-pathway: beta-alanine from L-aspartate
Step 1 of 1: aspartate 1-decarboxylase (EC 4.1.1.11). Genes: panD (AWB67_01129, A0A158G4V5)
  L-aspartate + H(+) = beta-alanine + CO2 [RHEA:19497]

Sub-pathway: (R)-pantothenate from (R)-pantoate and beta-alanine
Step 1 of 1: pantoate--beta-alanine ligase (AMP-forming) (EC 6.3.2.1). Genes: panC (AWB67_01128, A0A158G4U4)
  (R)-pantoate + beta-alanine + ATP = (R)-pantothenate + AMP + diphosphate + H(+) [RHEA:10912]
